Organism: Pelosinus fermentans B4. Proteins placed by automatic annotation (unreviewed entries).

Sub-pathway: D-glyceraldehyde 3-phosphate and acetaldehyde from 2-deoxy-alpha-D-ribose 1-phosphate
Step 2 of 2: deoxyribose-phosphate aldolase (EC 4.1.2.4). Genes: deoC (FB4_3126, I8RG88), deoC (FB4_0558, I8RH58)
  2-deoxy-D-ribose 5-phosphate = D-glyceraldehyde 3-phosphate + acetaldehyde [RHEA:12821]

Pathway: 2-deoxy-D-ribose 1-phosphate degradation (carbohydrate degradation) in Pelosinus fermentans B4.
